MapMan bin: Photosynthesis > photophosphorylation > photosystem II
Species: Glycine max
Database: MapMan bin assignment (MapMan store resource 533)
Identifier: 1.1.1
Parent bin: Photosynthesis > photophosphorylation
Child terms with annotated genes: Photosynthesis > photophosphorylation > photosystem II > LHC-II complex (24); Photosynthesis > photophosphorylation > photosystem II > PS-II complex (54); Photosynthesis > photophosphorylation > photosystem II > assembly (53); Photosynthesis > photophosphorylation > photosystem II > repair and reassembly cycle (21); Photosynthesis > photophosphorylation > photosystem II > photosynthetic acclimation (65)

Photosynthesis > photophosphorylation > photosystem II > LHC-II complex (24):
- LOC100783223 (chlorophyll a-b binding protein CP24 10A, chloroplastic)
- LOC100815789 (chlorophyll a-b binding protein)
- glyma.05g119000
- LOC100779387 (chlorophyll a-b binding protein 13, chloroplastic-like)
- LOC547819 (chlorophyll a-b binding protein, chloroplastic)
- LOC100799813 (chlorophyll a-b binding protein of LHCII type 1)
- LOC100793702 (chlorophyll a-b binding protein 151, chloroplastic-like)
- LOC100785180 (chlorophyll a-b binding protein CP29.2, chloroplastic)
- LOC100820335 (chlorophyll a-b binding protein CP29.3, chloroplastic)
- LHCB1-7 (photosystem II type I chlorophyll a/b-binding protein)
- LOC100785415 (chlorophyll a-b binding protein CP29.2, chloroplastic-like)
- LOC100796326 (chlorophyll a-b binding protein 1D)
- glyma.02g080800
- CAB3 (chlorophyll a/b-binding protein)
- LOC100527463 (light harvesting complex photosystem II subunit)
- LOC100817348 (chlorophyll a-b binding protein CP26, chloroplastic)
- LOC100786260 (chlorophyll a-b binding protein 4, chloroplastic-like)
- LOC100789786 (chlorophyll a-b binding protein CP26, chloroplastic)
- LOC100794604 (chlorophyll a-b binding protein CP29.3, chloroplastic)
- LOC100790960 (chlorophyll a-b binding protein 13, chloroplastic-like)
- LOC100500118 (light harvesting complex photosystem II subunit 6)
- LOC100805310 (chlorophyll a-b binding protein 3, chloroplastic-like)
- LOC100820327 (chlorophyll a-b binding protein CP26, chloroplastic)
- LOC100806585 (chlorophyll a-b binding protein CP26)

Photosynthesis > photophosphorylation > photosystem II > PS-II complex (54):
glyma.01g095900 glyma.03g065000 glyma.05g092100 glyma.08g363500 glyma.09g171400 glyma.12g095600 glyma.12g232700 glyma.15g238700 glyma.15g248600 glyma.15g262700 glyma.17g186400 glyma.18g011800 glyma.18g250200 LOC100305487 LOC100305752 LOC100305788 LOC100305808 LOC100305919 LOC100306034 LOC100306223 LOC100306291 LOC100306374 LOC100499745 LOC100499794 LOC100499815
LOC100526966 LOC100527666 LOC100779397 LOC100780841 LOC100781848 LOC100784806 LOC100792252 LOC100792794 LOC100795035 LOC100798485 LOC100802315 LOC100811386 LOC100813388 LOC100814665 LOC100820458 psbA psbB psbC psbD psbE psbF psbH psbI psbJ psbK
psbL psbM psbT psbZ

Photosynthesis > photophosphorylation > photosystem II > assembly (53):
- glyma.01g161400
- glyma.06g001000
- glyma.07g022600
- glyma.13g037500
- glyma.18g185300
- LOC100305486 (FKBP-like peptidyl-prolyl cis-trans isomerase family protein)
- LOC100305596 (uncharacterized LOC100305596)
- LOC100306434 (uncharacterized LOC100306434)
- LOC100306491 (photosystem II reaction center PSB28-like)
- LOC100306607 (rubredoxin domain-containing protein)
- LOC100306680 (thioredoxin-like superfamily protein)
- LOC100500292 (thioredoxin-like protein)
- LOC100500413 (uncharacterized LOC100500413)
- LOC100526924 (uncharacterized LOC100526924)
- LOC100527001 (uncharacterized LOC100527001)
- LOC100776918 (light-harvesting complex-like protein OHP2, chloroplastic)
- LOC100777895 (uncharacterized LOC100777895)
- LOC100777979 (photosystem II repair protein PSB27-H1, chloroplastic)
- LOC100778682 (UPF0603 protein At1g54780, chloroplastic)
- LOC100779812 (protein HIGH CHLOROPHYLL FLUORESCENCE PHENOTYPE 173, chloroplastic)
- LOC100780555 (light-harvesting complex-like protein 3 isotype 2, chloroplastic)
- LOC100780777 (photosystem II reaction center PSB28 protein, chloroplastic)
- LOC100781301 (uncharacterized LOC100781301)
- LOC100782877 (uncharacterized LOC100782877)
- LOC100784188 (protein LOW PSII ACCUMULATION 1, chloroplastic)
- LOC100787080 (photosystem II repair protein PSB27-H1, chloroplastic)
- LOC100788016 (protein LOW PHOTOSYNTHETIC EFFICIENCY 1, chloroplastic)
- LOC100789538 (light-harvesting complex-like protein 3 isotype 2, chloroplastic)
- LOC100791021 (Rieske (2Fe-2S) domain-containing protein)
- LOC100793204 (protein LOW PSII ACCUMULATION 1, chloroplastic)
- LOC100797608 (protein HIGH CHLOROPHYLL FLUORESCENCE PHENOTYPE 244, chloroplastic)
- LOC100799045 (sec-independent protein translocase protein TATB, chloroplastic)
- LOC100801731 (SUN domain-containing protein 2)
- LOC100802195 (uncharacterized LOC100802195)
- LOC100802326 (chlorophyll A-B binding family protein)
- LOC100802971 (thioredoxin)
- LOC100803725 (uncharacterized LOC100803725)
- LOC100804460 (light-harvesting complex-like protein OHP2, chloroplastic)
- LOC100804852 (thylakoid membrane protein TERC, chloroplastic)
- LOC100805229 (protein LOW PHOTOSYNTHETIC EFFICIENCY 1, chloroplastic)
- LOC100805606 (photosystem II stability/assembly factor HCF136, chloroplastic)
- LOC100809069 (protein PAM68, chloroplastic)
- LOC100809205 (peptidyl-prolyl cis-trans isomerase FKBP20-2, chloroplastic)
- LOC100810313 (protein PAM68, chloroplastic)
- LOC100810566 (photosystem II stability/assembly factor HCF136, chloroplastic)
- LOC100811347 (protein HIGH CHLOROPHYLL FLUORESCENCE PHENOTYPE 173, chloroplastic)
- LOC100811845 (thioredoxin)
- LOC100813027 (UPF0603 protein At1g54780, chloroplastic-like)
- LOC100817843 (uncharacterized LOC100817843)
- LOC100818049 (uncharacterized LOC100818049)
- LOC100818054 (thioredoxin M1, chloroplastic)
- LOC100820402 (thylakoid membrane protein TERC, chloroplastic)
- psbN (photosystem II reaction center N protein)

Photosynthesis > photophosphorylation > photosystem II > repair and reassembly cycle (21):
LOC100807408 SHOOT1 LOC100305711 ELIP LOC100798355 glyma.09g237900 CYP60 LOC100816354 LOC100306375 CYP53 LOC100779195 LOC100789641 LOC100803864 LOC100803824 LOC100815666 LOC100820619 FTSH9 LOC100306628 LOC100800550 LOC100305918 LOC100788601

Photosynthesis > photophosphorylation > photosystem II > photosynthetic acclimation (65):
cemA, CHL, glyma.01g024600, glyma.01g186200, glyma.03g245400, glyma.04g233900, glyma.07g028100, glyma.08g335800, glyma.09g272400, glyma.13g157900, glyma.14g153300, glyma.17g113300, LOC100305578, LOC100305776, LOC100305885, LOC100305966, LOC100306403, LOC100306487, LOC100306676, LOC100306702, LOC100499897, LOC100500269, LOC100500418, LOC100775367, LOC100778118,
LOC100778588, LOC100778602, LOC100779417, LOC100781025, LOC100783763, LOC100783904, LOC100784071, LOC100786843, LOC100787404, LOC100788727, LOC100790668, LOC100791376, LOC100792431, LOC100793015, LOC100794397, LOC100795624, LOC100795843, LOC100798145, LOC100799467, LOC100800250, LOC100803296, LOC100804322, LOC100806676, LOC100807305, LOC100807355,
LOC100808720, LOC100810018, LOC100810571, LOC100810714, LOC100811033, LOC100812589, LOC100814557, LOC100814758, LOC100816085, LOC100816458, LOC100820171, LOC102664458, LOC102666875, TAP1, ZEP
